Amino acid metabolism > biosynthesis > shikimate family > shikimate pathway > chorismate synthase
Brassica rapa, MapMan bin assignment (PLAZA 5.0)

Identifier: 4.1.5.1.6
Parent bin: Amino acid metabolism > biosynthesis > shikimate family > shikimate pathway

Genes assigned to this bin (2):
- BraA05t20991Z
- BraA08t32466Z
